Thiamine metabolism - Limnospira indica
KEGG pathway lix00730
Organism: Limnospira indica (Prokaryotes > Bacteria > Cyanobacteriota > Limnospira)
Derived from the reference map by orthology, which does not show that the pathway is active here.
Only part of this genome's gene assignments is listed here.
Class: Metabolism > Metabolism of cofactors and vitamins

[Reactions]
  Aminoimidazole ribotide => 4-Amino-2-methyl-5-(phosphooxymethyl)pyrimidine. Aminoimidazole ribotide + S-Adenosyl-L-methionine <=> 4-Amino-2-methyl-5-(phosphooxymethyl)pyrimidine + 5'-Deoxyadenosine + L-Methionine + Formate + CO (R03472, EC 4.1.99.17). Catalysed by phosphomethylpyrimidine synthase: thiC (H2674_26880).
  Thiamin monophosphate => Thiamin diphosphate. ATP + Thiamin monophosphate <=> ADP + Thiamin diphosphate (R00617, EC 2.7.4.16). Catalysed by thiamine-monophosphate kinase: H2674_13235.
  Glycine => Iminoglycine. Glycine + Oxygen <=> Iminoglycine + Hydrogen peroxide (R07463, EC 1.4.3.19). Catalysed by glycine oxidase: thiO (H2674_22475).
  Thiamin monophosphate => Thiamine. Thiamin monophosphate + H2O <=> Thiamine + Orthophosphate (R02135, EC 3.1.3.100). Catalysed by ribosome biogenesis GTPase / thiamine phosphate phosphatase: rsgA (H2674_08100).
  Thiamin diphosphate => Thiamin monophosphate. Thiamin diphosphate + H2O <=> Thiamin monophosphate + Orthophosphate (R00615, EC 3.6.1.-). Catalysed by ribosome biogenesis GTPase / thiamine phosphate phosphatase: rsgA.
  Thiamin diphosphate => Thiamin triphosphate. Thiamin diphosphate + ADP <=> Thiamin triphosphate + AMP (R11319, EC 2.7.4.3). Catalysed by adenylate kinase: H2674_04700.
